Selenocysteinyl-tRNA(Sec) biosynthesis in candidate division MSBL1 archaeon SCGC-AAA261F17

Class: Aminoacyl-tRNA biosynthesis. Proteins placed by automatic annotation (unreviewed entries).

Sub-pathway: L-seryl-tRNA(Sec) from L-serine and tRNA(Sec)
Step 1 of 1: serine--tRNA ligase (EC 6.1.1.11). Genes: serS (AKJ44_00865, A0A133V7D1)
  tRNA(Ser) + L-serine + ATP = L-seryl-tRNA(Ser) + AMP + diphosphate + H(+) [RHEA:12292]
  tRNA(Sec) + L-serine + ATP = L-seryl-tRNA(Sec) + AMP + diphosphate + H(+) [RHEA:42580]
